Pathway: Flagellar assembly - Kushneria konosiri
KEGG pathway kus02040
Organism: Kushneria konosiri (Prokaryotes > Bacteria > other Gammaproteobacteria > Kushneria)
The steps and any description are KEGG's general ones. This genome's genes are matched to them by orthology.
Class: Cellular Processes > Cell motility

[Genes]
B9G99_15220: flagellar hook-basal body complex protein FliE [K02408]
B9G99_15225: flagellar M-ring protein FliF [K02409]
B9G99_15230: flagellar motor switch protein FliG [K02410]
B9G99_15235: hypothetical protein [K02411]
B9G99_15240: flagellar protein export ATPase FliI [K02412; EC 7.4.2.8]
B9G99_15245: flagellar fliJ protein [K02413]
B9G99_15250: hypothetical protein [K02414]
B9G99_15255: hypothetical protein [K02415]
B9G99_15260: flagellar motor switch protein FliM [K02416]
B9G99_15265: flagellar motor switch protein FliN [K02417]
B9G99_15270: flagellar biosynthetic protein FliO [K02418]
B9G99_15275: flagellar biosynthetic protein FliP [K02419]
B9G99_15280: flagellar biosynthetic protein FliQ [K02420]
B9G99_15285: flagellar biosynthetic protein FliR [K02421]
B9G99_15360: hypothetical protein [K03516]
B9G99_15365: flagellar biosynthesis protein FlhA [K02400]
B9G99_15370: flagellar biosynthesis protein FlhB [K02401]
B9G99_15345: flagella basal body P-ring formation protein FlgA [K02386]
B9G99_15340: flagellar basal body rod protein FlgB [K02387]
B9G99_15335: flagellar basal body rod protein FlgC [K02388]
B9G99_15330: hypothetical protein [K02389]
B9G99_15325: hypothetical protein [K02390]
flgF (B9G99_15320): flagellar biosynthesis protein FlgF [K02391]
B9G99_15315: flagellar basal-body rod protein FlgG [K02392]
B9G99_15310: flagellar basal body L-ring protein [K02393]
B9G99_15305: flagellar biosynthesis protein FlgI [K02394]
B9G99_15300: hypothetical protein [K02395]
B9G99_15295: flagellar hook-associated protein FlgK [K02396]
B9G99_15290: flagellar hook-associated protein 3 [K02397]
B9G99_15185: hypothetical protein [K02406]
B9G99_15190: flagellin [K02406]
B9G99_15200: hypothetical protein [K02406]
B9G99_15455: hypothetical protein [K02407]
B9G99_15450: flagellar export chaperone FliS [K02422]
B9G99_15445: hypothetical protein [K02423]
B9G99_15420: flagellar motor stator protein MotA [K02556]
B9G99_05755: chemotaxis protein MotA [K02556]
B9G99_15415: hypothetical protein [K02557]
B9G99_05760: hypothetical protein [K02557]
B9G99_15350: flagellar biosynthesis anti-sigma factor FlgM [K02398]
B9G99_15355: hypothetical protein [K02399]
B9G99_11995: RNA polymerase sigma factor RpoD [K03086]
B9G99_15430: flagellar transcriptional regulator FlhD [K02403]
B9G99_15425: transcriptional regulator FlhC [K02402]
B9G99_16350: RNA polymerase factor sigma-54 [K03092]
fliA (B9G99_15180): RNA polymerase sigma factor FliA [K02405]
